# Amino acid metabolism > degradation > threonine

Organism: Schrenkiella parvula
Source: MapMan bin assignment (PLAZA 5.0)

Amino acid metabolism > degradation > threonine > threonine aldolase (2):
Sp3g03370 Sp1g07290

Amino acid metabolism > degradation > threonine > threonine dehydratase (1):
Sp3g08360

Identifier: 4.2.5
Parent bin: Amino acid metabolism > degradation
Child terms with annotated genes: Amino acid metabolism > degradation > threonine > threonine aldolase (2); Amino acid metabolism > degradation > threonine > threonine dehydratase (1)
